Organism: Panthera leo. Proteins placed by automatic annotation (unreviewed entries).

Member: tRNA (guanine(46)-N(7))-methyltransferase (EC 2.1.1.33). Genes: METTL1 (A0A8C8X347)
  guanosine(46) in tRNA + S-adenosyl-L-methionine = N(7)-methylguanosine(46) in tRNA + S-adenosyl-L-homocysteine [RHEA:42708]
Other members. Genes: ENSPLOG00000016290.1 (A0A8C8XRJ4)

Pathway: N(7)-methylguanine-tRNA biosynthesis (trna modification) in Panthera leo.
